A KEGG organism pathway
Organism: Wielerella bovis (Prokaryotes > Bacteria > Betaproteobacteria > Wielerella)
Genes are placed on KEGG's reference pathway by orthology. The organism may not use every step.

Reactions
- 3-Hydroxyanthranilate => Cinnavalininate. 2 3-Hydroxyanthranilate + 4 Oxygen <=> Cinnavalininate + 2 Superoxide + 2 Hydrogen peroxide + 2 H+ (R02670, EC 1.11.1.6). Catalysed by catalase: MIS45_10325.
- Indole-3-acetaldehyde => Indole-3-acetate. Indole-3-acetaldehyde + NAD+ + H2O <=> Indole-3-acetate + NADH + H+ (R02678, EC 1.2.1.3). Catalysed by aldehyde dehydrogenase (NAD+): MIS45_00690.
- 2-Oxoadipate => Glutaryl-CoA. 2-Oxoadipate + CoA + NAD+ <=> Glutaryl-CoA + CO2 + NADH + H+ (R01933, EC 1.2.1.-). Catalysed by dihydrolipoyl dehydrogenase: lpdA (MIS45_04615), MIS45_08680.
- 5-Hydroxyindoleacetaldehyde => 5-Hydroxyindoleacetate. 5-Hydroxyindoleacetaldehyde + NAD+ + H2O <=> 5-Hydroxyindoleacetate + H+ + NADH (R04903, EC 1.2.1.3). Catalysed by aldehyde dehydrogenase (NAD+): MIS45_00690.

Name of this pathway: Tryptophan metabolism - Wielerella bovis
KEGG pathway wbo00380
Class: Metabolism > Amino acid metabolism
